Nitrate reduction (assimilation) in Vibrio ishigakensis

Class: Nitrogen metabolism. Proteins placed by automatic annotation (unreviewed entries).

Member: nitrite reductase (cytochrome; ammonia-forming) (EC 1.7.2.2). Genes: nrfA (JCM19231_2909, A0A0B8P5A4)
  6 Fe(III)-[cytochrome c] + NH4(+) + 2 H2O = 6 Fe(II)-[cytochrome c] + nitrite + 8 H(+) [RHEA:13089]
Other members. Genes: JCM19231_2611 (A0A0B8NYF6), JCM19231_4141 (A0A0B8P7Q4)
